Ms4a13
Organism: Rattus norvegicus (translated from human by orthology)
Identifier: D3ZVW8

Regulation collected from pathway and interaction resources:
1. Binding partners, no direction known: Slc30a2 [HuRI, IntAct; PMID 32296183]